AGORA2 Leptotrichia hofstadii DSM 21651: Pyrimidine synthesis
Organism: Leptotrichia hofstadii DSM 21651
23 reactions and 17 genes.
Reactions are grouped by the subsystem they have in other AGORA2 strains.

1. Carbamoyl-Phosphate Synthase (Glutamine-Hydrolysing), EC 6.3.5.5
   2 ATP + L-glutamine + H2O + Bicarbonate => 2 ADP + Carbamoyl phosphate + L-glutamate + 2 H+ + phosphate  (cytoplasm)
   Genes: G402_RS0105770 and G402_RS0105765

2. aspartate carbamoyltransferase, EC 2.1.3.2
   L-aspartate + Carbamoyl phosphate => N-Carbamoyl-L-aspartate + H+ + phosphate  (cytoplasm)
   Genes: G402_RS0106690 or G402_RS0106695

3. Dihydroorotase, EC 3.5.2.3
   (S)-dihydroorotate + H2O <=> N-Carbamoyl-L-aspartate + H+  (cytoplasm)
   Genes: G402_RS0106715

4. CTP Synthase (Glutamine), EC 6.3.4.2
   ATP + L-glutamine + H2O + UTP => ADP + CTP + L-glutamate + 2 H+ + phosphate  (cytoplasm)
   Genes: G402_RS0104085

5. dihydoorotic acid dehydrogenase (quinone8), EC 1.3.5.2
   (S)-dihydroorotate + Ubiquinone-8 => Orotate + Ubiquinol-8  (cytoplasm)
   Genes: G402_RS0110620 and unknown gene

6. Orotidine-5-phosphate pyrophosphate phosphoribosyltransferase, EC 2.4.2.10
   Orotate + 5-Phospho-alpha-D-ribose 1-diphosphate => Orotidine 5-phosphate + Diphosphate  (cytoplasm)
   Genes: G402_RS0106720

7. Orotidine-5-Phosphate Decarboxylase, EC 4.1.1.23
   H+ + Orotidine 5-phosphate => CO2 + UMP  (cytoplasm)
   Genes: G402_RS0106705

8. dihydroorotic acid (menaquinone-8), EC 1.3.5.2
   (S)-dihydroorotate + Menaquinone 8 => Menaquinol 8 + Orotate  (cytoplasm)
   Genes: unknown gene and G402_RS0110620

9. Uridine Kinase (ATP:Uridine), EC 2.7.1.213, 2.7.1.48
   ATP + Uridine => ADP + H+ + UMP  (cytoplasm)
   Genes: G402_RS0106950

10. cytidine kinase (dCTP:Cytidine), EC 2.7.1.48
   Cytidine + dCTP => CMP + dCDP + H+  (cytoplasm)
   Genes: G402_RS0106950

11. cytidine kinase (dUTP:Cytidine), EC 2.7.1.48
   Cytidine + dUTP => CMP + dUDP + H+  (cytoplasm)
   Genes: G402_RS0106950

12. cytidine kinase (dATP:Cytidine), EC 2.7.1.48
   Cytidine + dATP => CMP + dADP + H+  (cytoplasm)
   Genes: G402_RS0106950

13. cytidine kinase (dGTP:Cytidine), EC 2.7.1.48
   Cytidine + dGTP => CMP + dGDP + H+  (cytoplasm)
   Genes: G402_RS0106950

14. cytidine kinase (dTTP:Cytidine), EC 2.7.1.48
   Cytidine + dTTP => CMP + dTDP + H+  (cytoplasm)
   Genes: G402_RS0106950

15. uridine kinase (GTP:Uridine), EC 2.7.1.48
   GTP + Uridine => GDP + H+ + UMP  (cytoplasm)
   Genes: G402_RS0106950

16. uridine kinase (ITP:Uridine), EC 2.7.1.48
   ITP(3-) + Uridine => H+ + IDP(3-) + UMP  (cytoplasm)
   Genes: G402_RS0106950

17. uridine kinase (UTP:Uridine), EC 2.7.1.48
   Uridine + UTP => H+ + UDP + UMP  (cytoplasm)
   Genes: G402_RS0106950

18. uridine kinase (dCTP:Uridine), EC 2.7.1.48
   dCTP + Uridine => dCDP + H+ + UMP  (cytoplasm)
   Genes: G402_RS0106950

19. uridine kinase (dUTP:Uridine), EC 2.7.1.48
   dUTP + Uridine => dUDP + H+ + UMP  (cytoplasm)
   Genes: G402_RS0106950

20. uridine kinase (dATP:Uridine), EC 2.7.1.48
   dATP + Uridine => dADP + H+ + UMP  (cytoplasm)
   Genes: G402_RS0106950

21. uridine kinase (dGTP:Uridine), EC 2.7.1.48
   dGTP + Uridine => dGDP + H+ + UMP  (cytoplasm)
   Genes: G402_RS0106950

22. uridine kinase (dTTP:Uridine), EC 2.7.1.48
   dTTP + Uridine => dTDP + H+ + UMP  (cytoplasm)
   Genes: G402_RS0106950

23. yUMP synthetase, EC 4.2.1.70
   alpha-D-Ribose 5-phosphate + uracil <=> H2O + Pseudouridine 5-phosphate  (cytoplasm)
   Genes: (G402_RS0112230 and G402_RS0101505) or (G402_RS0103955 and (G402_RS0102975 or G402_RS0108995) and G402_RS0111020 and unknown gene and G402_RS0110105 and unknown gene)

Genes: G402_RS0106690, G402_RS0106695, G402_RS0105770, G402_RS0105765, G402_RS0104085, G402_RS0110620, G402_RS0106715, G402_RS0106705, G402_RS0106720, G402_RS0106950, G402_RS0112230, G402_RS0101505, G402_RS0103955, G402_RS0102975, G402_RS0108995, G402_RS0111020, G402_RS0110105